Organism: Cellulomonas shaoxiangyii. Proteins placed by automatic annotation (unreviewed entries).

Sub-pathway: phenylpyruvate from prephenate
Step 1 of 1: prephenate dehydratase (EC 4.2.1.51). Genes: pheA (E5225_01425, A0A4P7SEY0)
  prephenate + H(+) = 3-phenylpyruvate + CO2 + H2O [RHEA:21648]

Pathway: L-phenylalanine biosynthesis (amino-acid biosynthesis) in Cellulomonas shaoxiangyii.
